Organism: Musa acuminata
Source: MapMan bin assignment (PLAZA 5.0)

Enzyme (3):
Ma10_g29160, Ma11_g23300, Ma06_g34050

SAM-dependent carboxyl methyltransferase (1):
Ma03_g03460

Hydration enzyme (2):
Ma03_g14360, Ma09_g24110

2-oxidase (7):
Ma03_g32620, Ma04_g15130, Ma06_g28600, Ma07_g13800, Ma08_g27900, Ma09_g06290, Ma10_g21550

MapMan bin: Phytohormone action > gibberellin > modification and degradation
Identifier: 11.6.3
Parent bin: Phytohormone action > gibberellin
Child terms with annotated genes: Phytohormone action > gibberellin > modification and degradation > gibberellin modification enzyme (ELA) (3); Phytohormone action > gibberellin > modification and degradation > SAM-dependent carboxyl methyltransferase (GAMT) (1); Phytohormone action > gibberellin > modification and degradation > gibberellin-A12 hydration enzyme (GAS2) (2); Phytohormone action > gibberellin > modification and degradation > gibberellin 2-oxidase (Ga2-Ox) (7)
